Vesicle trafficking > post-Golgi trafficking > coat protein recruiting > ARF-GTPase activation > class II ARF-GAP protein
Lotus japonicus, MapMan bin assignment (PLAZA 5.0)

Identifier: 22.3.2.3.2
Parent bin: Vesicle trafficking > post-Golgi trafficking > coat protein recruiting > ARF-GTPase activation

Genes assigned to this bin (6):
Lj1g0012032, Lj2g0009909, Lj3g0004057, Lj4g0023696, Lj4g0026282, Lj5g0019116
